L-serine biosynthesis in Nocardia arthritidis

Class: Amino-acid biosynthesis. Proteins placed by automatic annotation (unreviewed entries).

Sub-pathway: L-serine from 3-phospho-D-glycerate
Step 1 of 3: phosphoglycerate dehydrogenase (EC 1.1.1.95); 2-oxoglutarate reductase (EC 1.1.1.399). Genes: F5544_34320 (A0A6G9YNP0)
  (2R)-3-phosphoglycerate + NAD(+) = 3-phosphooxypyruvate + NADH + H(+) [RHEA:12641]
  (R)-2-hydroxyglutarate + NAD(+) = 2-oxoglutarate + NADH + H(+) [RHEA:49612]
Step 2 of 3: phosphoserine transaminase (EC 2.6.1.52). Genes: serC (F5544_03620, A0A6G9Y5W6)
  O-phospho-L-serine + 2-oxoglutarate = 3-phosphooxypyruvate + L-glutamate [RHEA:14329]
  4-(phosphooxy)-L-threonine + 2-oxoglutarate = (R)-3-hydroxy-2-oxo-4-phosphooxybutanoate + L-glutamate [RHEA:16573]
Step 3 of 3: phosphoserine phosphatase (EC 3.1.3.3). Genes: serB (F5544_34860, A0A6G9YNC6)
  O-phospho-D-serine + H2O = D-serine + phosphate [RHEA:24873]
  O-phospho-L-serine + H2O = L-serine + phosphate [RHEA:21208]
